Pathway: Acarbose and validamycin biosynthesis - Franconibacter pulveris
KEGG pathway fpul00525
Organism: Franconibacter pulveris (Prokaryotes > Bacteria > Enterobacteria > Franconibacter)
The steps and any description are KEGG's general ones. This genome's genes are matched to them by orthology.
Class: Metabolism > Biosynthesis of other secondary metabolites

[Reactions]
* D-Glucose 1-phosphate => dTDP-glucose. dTTP + D-Glucose 1-phosphate <=> Diphosphate + dTDP-glucose (R02328, EC 2.7.7.24). Catalysed by glucose-1-phosphate thymidylyltransferase: rfbA (ACBV55_15085).
* dTDP-glucose => dTDP-4-oxo-6-deoxy-D-glucose. dTDP-glucose <=> dTDP-4-oxo-6-deoxy-D-glucose + H2O (R06513, EC 4.2.1.46). Catalysed by dTDP-glucose 4,6-dehydratase: rfbB (ACBV55_15095).
